# Protein biosynthesis > aminoacyl-tRNA synthetase activities > leucine-tRNA ligase

Organism: Phyllostachys edulis
Source: MapMan bin assignment (PLAZA 5.0)

Genes assigned to this bin (5):
- PH02Gene13235
- PH02Gene41151
- PH02Gene46524
- PH02Gene45443
- PH02Gene47772

Identifier: 17.2.12
Parent bin: Protein biosynthesis > aminoacyl-tRNA synthetase activities
